One subsystem of EMBL GEMs Thermotalea metallivorans B2 1, a genome-scale metabolic model of Thermotalea metallivorans B2 1: 4 reactions and 3 genes.
The model file names no subsystems; reactions are grouped by the subsystem or pathway that their identifiers have in BiGG, VMH, KEGG or MetaCyc, so a group may be only a fragment of its pathway.

1. Isoleucine transaminase, EC 2.6.1.42
   2-Oxoglutarate + L-Isoleucine <=> (S)-3-Methyl-2-oxopentanoate + L-Glutamate  (cytosol)
   Genes: WP_068554690.1 or WP_083525061.1

2. Leucine transaminase, EC 2.6.1.67
   2-Oxoglutarate + L-Leucine <=> 4-Methyl-2-oxopentanoate + L-Glutamate  (cytosol)
   Genes: WP_068554690.1 or WP_083525061.1

3. Leucine transaminase (irreversible), EC 2.6.1.67
   4-Methyl-2-oxopentanoate + L-Glutamate => 2-Oxoglutarate + L-Leucine  (cytosol)
   Genes: WP_083524979.1

4. Valine transaminase, EC 2.6.1.6
   2-Oxoglutarate + L-Valine <=> 3-Methyl-2-oxobutanoate + L-Glutamate  (cytosol)
   Genes: WP_068554690.1 or WP_083525061.1

Subsystem: Valine, leucine, and isoleucine metabolism